Protein biosynthesis > ribosome biogenesis > small ribosomal subunit (SSU) > SSU proteome > component uS12
Manihot esculenta, MapMan bin assignment (MapMan store resource 540)

Identifier: 17.1.3.1.17
Parent bin: Protein biosynthesis > ribosome biogenesis > small ribosomal subunit (SSU) > SSU proteome

Genes assigned to this bin (3):
- LOC110618635 (40S ribosomal protein S23)
- LOC110621052 (40S ribosomal protein S23)
- LOC110624085 (40S ribosomal protein S23)
